L-arginine biosynthesis in Neisseria animaloris

Class: Amino-acid biosynthesis. Proteins placed by automatic annotation (unreviewed entries).

Sub-pathway: N(2)-acetyl-L-ornithine from L-glutamate
Step 1 of 4: amino-acid N-acetyltransferase (EC 2.3.1.1). Genes: argA (NCTC12227_00217, A0A3S5BPI7)
  L-glutamate + acetyl-CoA = N-acetyl-L-glutamate + CoA + H(+) [RHEA:24292]
Step 1 of 4: amino-acid N-acetyltransferase (EC 2.3.1.1); glutamate N-acetyltransferase (EC 2.3.1.35). Genes: argJ (NCTC12227_01784, A0A3S5F6M6)
  L-glutamate + acetyl-CoA = N-acetyl-L-glutamate + CoA + H(+) [RHEA:24292]
  N(2)-acetyl-L-ornithine + L-glutamate = N-acetyl-L-glutamate + L-ornithine [RHEA:15349]
Step 2 of 4: acetylglutamate kinase (EC 2.7.2.8). Genes: argB (NCTC12227_00919, A0A3S4ZC07)
  N-acetyl-L-glutamate + ATP = N-acetyl-L-glutamyl 5-phosphate + ADP [RHEA:14629]
Step 3 of 4: N-acetyl-gamma-glutamyl-phosphate reductase (EC 1.2.1.38). Genes: argC (NCTC12227_00479, A0A448UA36)
  N-acetyl-L-glutamate 5-semialdehyde + phosphate + NADP(+) = N-acetyl-L-glutamyl 5-phosphate + NADPH + H(+) [RHEA:21588]
Step 4 of 4: acetylornithine transaminase (EC 2.6.1.11). Genes: argD (NCTC12227_01077, A0A448UBV0)
  N(2)-acetyl-L-ornithine + 2-oxoglutarate = N-acetyl-L-glutamate 5-semialdehyde + L-glutamate [RHEA:18049]

Sub-pathway: carbamoyl phosphate from bicarbonate
Step 1 of 1: carbamoyl-phosphate synthase (glutamine-hydrolyzing) (EC 6.3.5.5). Genes: carA (NCTC12227_02134, A0A3S4YSJ1)
  hydrogencarbonate + L-glutamine + 2 ATP + H2O = carbamoyl phosphate + L-glutamate + 2 ADP + phosphate + 2 H(+) [RHEA:18633]
  L-glutamine + H2O = L-glutamate + NH4(+) [RHEA:15889]
Step 1 of 1: carbamoyl-phosphate synthase (glutamine-hydrolyzing) (EC 6.3.5.5); carbamoyl-phosphate synthase (ammonia) (EC 6.3.4.16). Genes: carB (NCTC12227_02130, A0A3S4YJ54)
  hydrogencarbonate + L-glutamine + 2 ATP + H2O = carbamoyl phosphate + L-glutamate + 2 ADP + phosphate + 2 H(+) [RHEA:18633]
  hydrogencarbonate + NH4(+) + 2 ATP = carbamoyl phosphate + 2 ADP + phosphate + 2 H(+) [RHEA:18029]

Sub-pathway: L-arginine from L-ornithine and carbamoyl phosphate
Step 1 of 3: ornithine carbamoyltransferase (EC 2.1.3.3). Genes: arcB (NCTC12227_00148, A0A1X3CMN3)
  carbamoyl phosphate + L-ornithine = L-citrulline + phosphate + H(+) [RHEA:19513]
Step 2 of 3: argininosuccinate synthase (EC 6.3.4.5). Genes: argG (NCTC12227_00251, A0A448U9H2)
  L-citrulline + L-aspartate + ATP = 2-(N(omega)-L-arginino)succinate + AMP + diphosphate + H(+) [RHEA:10932]
Step 3 of 3: argininosuccinate lyase (EC 4.3.2.1). Genes: argH (NCTC12227_01378, A0A448UCK8)
  2-(N(omega)-L-arginino)succinate = fumarate + L-arginine [RHEA:24020]
